A KEGG organism pathway
Organism: Tritonibacter mobilis (Prokaryotes > Bacteria > Alphaproteobacteria > Tritonibacter)
The steps and any description are KEGG's general ones. This genome's genes are matched to them by orthology.

Interactions and regulation (reference wiring, genes placed by orthology)
* K529_000800 [MMAB] activates Cob(II)alamin by binding.
* Cobamide coenzyme activates K529_004780 [MUT].
* Cobamide coenzyme binds K529_009995 [MMAA].
* K529_009995 [MMAA] binds K529_004780 [MUT].

Genes
* K529_000800: cob(I)yrinic acid a c-diamide adenosyltransferase [K00798; EC 2.5.1.17]
* K529_009995: ATPase/protein kinase [K07588; EC 3.6.5.-]
* K529_004780: methylmalonyl-CoA mutase [K01847; EC 5.4.99.2]
* K529_006225: methionine synthase I [K00548; EC 2.1.1.13]
* K529_007390: methyltetrahydrofolate--corrinoid methyltransferase [K00548; EC 2.1.1.13]
* K529_020230: 5-methyltetrahydrofolate--homocysteine methyltransferase [K00548; EC 2.1.1.13]
* K529_020235: methionine synthase [K00548; EC 2.1.1.13]

This pathway is Cobalamin transport and metabolism - Tritonibacter mobilis.
KEGG pathway rmb04980
Class: Organismal Systems > Digestive system
